L-proline degradation into L-glutamate in Natrialba aegyptia DSM 13077

Class: Amino-acid degradation. Proteins placed by automatic annotation (unreviewed entries).

Sub-pathway: L-glutamate from L-proline
Step 1 of 2: proline dehydrogenase (EC 1.5.5.2). Genes: C480_17148 (M0AWG6), C480_13536 (M0B1B0)
  L-proline + a quinone = (S)-1-pyrroline-5-carboxylate + a quinol + H(+) [RHEA:23784]
